Pathway: Mismatch repair - Isoptericola halotolerans
KEGG pathway iha03430
Organism: Isoptericola halotolerans (Prokaryotes > Bacteria > Actinomycetota > Isoptericola)
Derived from the reference map by orthology, which does not show that the pathway is active here.
Only part of this genome's gene assignments is listed here.
Class: Genetic Information Processing > Replication and repair

DNA mismatch repair (MMR) is a highly conserved biological pathway that plays a key role in maintaining genomic stability. MMR corrects DNA mismatches generated during DNA replication, thereby preventing mutations from becoming permanent in dividing cells. MMR also suppresses homologous recombination and was recently shown to play a role in DNA damage signaling. Defects in MMR are associated with genome-wide instability, predisposition to certain types of cancer including HNPCC, resistance to certain chemotherapeutic agents, and abnormalities in meiosis and sterility in mammalian systems. The Escherichia coli MMR pathway has been extensively studied and is well characterized. In E. coli, the mismatch-activated MutS-MutL-ATP complex licenses MutH to incise the nearest unmethylated GATC sequence. UvrD and an exonuclease generate a gap. This gap is filled by pol III and DNA ligase. The GATC sites are then methylated by Dam. Several human MMR proteins have been identified based on their homology to E. coli MMR proteins. These include human homologs of MutS and MutL. Although E. coli MutS and MutL proteins are homodimers, human MutS and MutL homologs are heterodimers. The role of hemimethylated dGATC sites as a signal for strand discrimination is not conserved from E. coli to human. Human MMR is presumed to be nick-directed in vivo, and is thought to discriminate daughter and template strands using a strand-specific nick.

Genes:
* ligA (UQW22_11540): DNA ligase (NAD+) [K01972; EC 6.5.1.2]
* dnaE (UQW22_16320): DNA polymerase III subunit alpha [K02337; EC 2.7.7.7]
* dnaN (UQW22_05610): DNA polymerase III subunit beta [K02338; EC 2.7.7.7]
* xseA (UQW22_18385): exodeoxyribonuclease VII large subunit [K03601; EC 3.1.11.6]
